Organism: Oryza glumaepatula
Source: PlantRegMap
Method: promoter scan with the factor's binding motif, no further support

Genes with the motif in their promoter (464):
EPlOGLuG00000000791, EPlOGLuG00000000886, EPlOGLuG00000001241, EPlOGLuG00000001258, EPlOGLuG00000001469, EPlOGLuG00000002135, EPlOGLuG00000002266, EPlOGLuG00000002352, EPlOGLuG00000002573, EPlOGLuG00000002692, EPlOGLuG00000002968, EPlOGLuG00000003058, EPlOGLuG00000003184, EPlOGLuG00000003430, EPlOGLuG00000003438, EPlOGLuG00000003522, OGLUM01G00850, OGLUM01G00920, OGLUM01G01890, OGLUM01G02360, OGLUM01G02540, OGLUM01G02660, OGLUM01G03230, OGLUM01G04020, OGLUM01G04030,
OGLUM01G04220, OGLUM01G07170, OGLUM01G07280, OGLUM01G08630, OGLUM01G09330, OGLUM01G09430, OGLUM01G11400, OGLUM01G11580, OGLUM01G12380, OGLUM01G12550, OGLUM01G13140, OGLUM01G13360, OGLUM01G13750, OGLUM01G14260, OGLUM01G14650, OGLUM01G14710, OGLUM01G14720, OGLUM01G14840, OGLUM01G15990, OGLUM01G17270, OGLUM01G17710, OGLUM01G18650, OGLUM01G18840, OGLUM01G19700, OGLUM01G22590,
OGLUM01G23410, OGLUM01G23620, OGLUM01G24220, OGLUM01G24350, OGLUM01G26190, OGLUM01G26450, OGLUM01G26670, OGLUM01G27760, OGLUM01G27780, OGLUM01G29090, OGLUM01G29100, OGLUM01G29630, OGLUM01G29930, OGLUM01G31170, OGLUM01G31640, OGLUM01G31680, OGLUM01G32830, OGLUM01G33270, OGLUM01G33890, OGLUM01G34780, OGLUM01G34990, OGLUM01G35010, OGLUM01G35890, OGLUM01G37190, OGLUM01G37560,
OGLUM01G38710, OGLUM01G38920, OGLUM01G39720, OGLUM01G39770, OGLUM01G40030, OGLUM01G40610, OGLUM01G43350, OGLUM01G44180, OGLUM01G46570, OGLUM01G47790, OGLUM01G48560, OGLUM01G49080, OGLUM02G00580, OGLUM02G02430, OGLUM02G02610, OGLUM02G02930, OGLUM02G03940, OGLUM02G04110, OGLUM02G06370, OGLUM02G06380, OGLUM02G06520, OGLUM02G07680, OGLUM02G08230, OGLUM02G09440, OGLUM02G09920,
OGLUM02G10830, OGLUM02G10940, OGLUM02G11420, OGLUM02G11700, OGLUM02G12010, OGLUM02G12080, OGLUM02G12210, OGLUM02G12630, OGLUM02G13750, OGLUM02G13820, OGLUM02G15140, OGLUM02G15190, OGLUM02G16660, OGLUM02G17580, OGLUM02G18470, OGLUM02G20350, OGLUM02G20380, OGLUM02G20720, OGLUM02G20940, OGLUM02G21100, OGLUM02G21910, OGLUM02G22250, OGLUM02G22480, OGLUM02G23240, OGLUM02G23260,
OGLUM02G24520, OGLUM02G24830, OGLUM02G26370, OGLUM02G26440, OGLUM02G26780, OGLUM02G27750, OGLUM02G28010, OGLUM02G31080, OGLUM02G31170, OGLUM02G32280, OGLUM02G32690, OGLUM02G32880, OGLUM02G33520, OGLUM02G33640, OGLUM02G33730, OGLUM02G34250, OGLUM02G34660, OGLUM02G35500, OGLUM02G36320, OGLUM02G36330, OGLUM02G36810, OGLUM02G37650, OGLUM02G37910, OGLUM02G37920, OGLUM02G38320,
OGLUM02G39200, OGLUM02G39220, OGLUM03G00130, OGLUM03G00970, OGLUM03G04020, OGLUM03G04560, OGLUM03G05290, OGLUM03G05530, OGLUM03G05870, OGLUM03G05880, OGLUM03G05930, OGLUM03G06570, OGLUM03G07440, OGLUM03G08550, OGLUM03G10450, OGLUM03G10640, OGLUM03G11620, OGLUM03G12080, OGLUM03G12090, OGLUM03G12310, OGLUM03G13100, OGLUM03G13580, OGLUM03G13990, OGLUM03G14950, OGLUM03G17380,
OGLUM03G19300, OGLUM03G20020, OGLUM03G21010, OGLUM03G22510, OGLUM03G22980, OGLUM03G23020, OGLUM03G23300, OGLUM03G23720, OGLUM03G24080, OGLUM03G24570, OGLUM03G25040, OGLUM03G28840, OGLUM03G28850, OGLUM03G30480, OGLUM03G31350, OGLUM03G31530, OGLUM03G31680, OGLUM03G33120, OGLUM03G34350, OGLUM03G34540, OGLUM03G35110, OGLUM03G35870, OGLUM03G35910, OGLUM03G36900, OGLUM03G37230,
OGLUM03G39500, OGLUM03G40780, OGLUM03G41250, OGLUM04G03750, OGLUM04G06350, OGLUM04G10280, OGLUM04G10470, OGLUM04G10780, OGLUM04G11110, OGLUM04G13000, OGLUM04G13240, OGLUM04G13960, OGLUM04G14690, OGLUM04G16450, OGLUM04G17110, OGLUM04G18120, OGLUM04G18320, OGLUM04G19270, OGLUM04G19840, OGLUM04G20300, OGLUM04G20800, OGLUM04G21390, OGLUM04G23610, OGLUM04G23820, OGLUM04G23840,
OGLUM04G24140, OGLUM04G24540, OGLUM04G24610, OGLUM04G24910, OGLUM04G24920, OGLUM04G26300, OGLUM04G26610, OGLUM04G27240, OGLUM04G27410, OGLUM04G28080, OGLUM04G30280, OGLUM05G00200, OGLUM05G02010, OGLUM05G02120, OGLUM05G03100, OGLUM05G03560, OGLUM05G03870, OGLUM05G03990, OGLUM05G06530, OGLUM05G06680, OGLUM05G09450, OGLUM05G09490, OGLUM05G09680, OGLUM05G09730, OGLUM05G10510,
OGLUM05G10740, OGLUM05G11980, OGLUM05G14180, OGLUM05G14640, OGLUM05G15160, OGLUM05G16600, OGLUM05G17420, OGLUM05G17830, OGLUM05G18030, OGLUM05G18090, OGLUM05G18120, OGLUM05G18260, OGLUM05G19650, OGLUM05G20500, OGLUM05G20890, OGLUM05G23500, OGLUM05G24280, OGLUM05G26040, OGLUM05G26400, OGLUM05G26510, OGLUM05G26870, OGLUM05G27730, OGLUM05G28070, OGLUM05G29500, OGLUM06G01720,
OGLUM06G03070, OGLUM06G07490, OGLUM06G07510, OGLUM06G08240, OGLUM06G08270, OGLUM06G08420, OGLUM06G08640, OGLUM06G09550, OGLUM06G09660, OGLUM06G10650, OGLUM06G10940, OGLUM06G14490, OGLUM06G14690, OGLUM06G16080, OGLUM06G16960, OGLUM06G18280, OGLUM06G18780, OGLUM06G19230, OGLUM06G20200, OGLUM06G21210, OGLUM06G22150, OGLUM06G22480, OGLUM06G22510, OGLUM06G22520, OGLUM06G22610,
OGLUM06G24700, OGLUM06G24910, OGLUM06G25090, OGLUM06G25310, OGLUM06G27400, OGLUM06G27840, OGLUM06G28070, OGLUM06G28310, OGLUM06G29220, OGLUM07G00510, OGLUM07G01110, OGLUM07G01480, OGLUM07G01530, OGLUM07G03050, OGLUM07G05050, OGLUM07G05370, OGLUM07G06060, OGLUM07G10100, OGLUM07G10460, OGLUM07G11160, OGLUM07G11250, OGLUM07G12600, OGLUM07G14090, OGLUM07G14530, OGLUM07G14860,
OGLUM07G15230, OGLUM07G15720, OGLUM07G15930, OGLUM07G18110, OGLUM07G18150, OGLUM07G20390, OGLUM07G22000, OGLUM07G23320, OGLUM07G23330, OGLUM07G24060, OGLUM07G25340, OGLUM07G26460, OGLUM08G01380, OGLUM08G01400, OGLUM08G01780, OGLUM08G04130, OGLUM08G06370, OGLUM08G08730, OGLUM08G08960, OGLUM08G09350, OGLUM08G09950, OGLUM08G10090, OGLUM08G12090, OGLUM08G14390, OGLUM08G14850,
OGLUM08G15500, OGLUM08G15870, OGLUM08G15910, OGLUM08G17550, OGLUM08G17730, OGLUM08G17860, OGLUM08G17970, OGLUM08G18400, OGLUM08G20570, OGLUM08G20580, OGLUM08G22570, OGLUM09G00090, OGLUM09G00330, OGLUM09G01140, OGLUM09G01550, OGLUM09G03490, OGLUM09G05630, OGLUM09G05880, OGLUM09G06960, OGLUM09G08320, OGLUM09G08670, OGLUM09G09460, OGLUM09G09950, OGLUM09G16250, OGLUM09G16820,
OGLUM09G16910, OGLUM09G17490, OGLUM09G17610, OGLUM09G17980, OGLUM09G18080, OGLUM09G19430, OGLUM09G19840, OGLUM09G19910, OGLUM09G19920, OGLUM09G20060, OGLUM09G20510, OGLUM09G20610, OGLUM10G00240, OGLUM10G01000, OGLUM10G01510, OGLUM10G02800, OGLUM10G04540, OGLUM10G06740, OGLUM10G08220, OGLUM10G08440, OGLUM10G09060, OGLUM10G10300, OGLUM10G11240, OGLUM10G11520, OGLUM10G12590,
OGLUM10G12980, OGLUM10G13400, OGLUM10G14080, OGLUM10G14140, OGLUM10G14890, OGLUM10G15730, OGLUM10G16850, OGLUM10G18890, OGLUM10G19150, OGLUM10G19680, OGLUM10G19840, OGLUM10G19910, OGLUM11G00430, OGLUM11G00440, OGLUM11G00490, OGLUM11G03200, OGLUM11G03360, OGLUM11G04170, OGLUM11G05920, OGLUM11G05940, OGLUM11G06100, OGLUM11G06400, OGLUM11G07360, OGLUM11G07930, OGLUM11G08080,
OGLUM11G08190, OGLUM11G10130, OGLUM11G12550, OGLUM11G15570, OGLUM11G17710, OGLUM11G17720, OGLUM11G19520, OGLUM11G20030, OGLUM11G20120, OGLUM11G20520, OGLUM11G21370, OGLUM12G01890, OGLUM12G02260, OGLUM12G02610, OGLUM12G03900, OGLUM12G04720, OGLUM12G05910, OGLUM12G06880, OGLUM12G06900, OGLUM12G07190, OGLUM12G07270, OGLUM12G07510, OGLUM12G07780, OGLUM12G07880, OGLUM12G11140,
OGLUM12G12090, OGLUM12G12300, OGLUM12G12830, OGLUM12G13090, OGLUM12G13480, OGLUM12G15480, OGLUM12G15820, OGLUM12G16880, OGLUM12G17270, OGLUM12G17600, OGLUM12G18870, OGLUM12G20670, OGLUM12G21120, OGLUM12G21600

Regulon: OGLUM08G25240 targets
